4 hydroxyphenylacetate catabolism in Rhodanobacter glycinis MO64
Subsystem of EMBL GEMs Rhodanobacter glycinis MO64, a genome-scale metabolic model of Rhodanobacter glycinis MO64. It holds 7 reactions and 2 genes.
The model file names no subsystems; reactions are grouped by the subsystem or pathway that their identifiers have in BiGG, VMH, KEGG or MetaCyc, so a group may be only a fragment of its pathway.

- Flavin adenine dinucleotide reduced + O2 + 4-Hydroxyphenylacetate -> Flavin adenine dinucleotide oxidized + H2O + 3-4-Dihydroxyphenylacetate in the cytosol. 4 hydroxyphenylacetate 3 monooxygenase FADH2 (EC 1.14.14.9), no gene assigned.
- O2 + 3-4-Dihydroxyphenylacetate -> H+ + 2-Hydroxy-5-carboxymethylmuconate-Semialdehyde in the cytosol. 3 4 dihydroxyphenylacetate 2 3 dioxygenase (EC 1.13.11.15), encoded by WP_092705149.1.
- H2O + Nicotinamide adenine dinucleotide + 2-Hydroxy-5-carboxymethylmuconate-Semialdehyde -> 2 H+ + Nicotinamide adenine dinucleotide - reduced + 5-Carboxymethyl-2-hydroxymuconate in the cytosol. 4 carboxy 2 hydroxymuconate 6 semialdehyde dehydrogenase (EC 1.2.1.60), encoded by WP_092703322.1.
- 5-Carboxymethyl-2-hydroxymuconate -> 5-Carboxy-2-oxohept-3-enedioate in the cytosol. 5 carboxymethyl 2 hydroxymuconate delta isomerase (EC 5.3.3.10), no gene assigned.
- H+ + 5-Carboxy-2-oxohept-3-enedioate -> CO2 + 2-Hydroxyhepta-2-4-dienedioate in the cytosol. 5 carboxy 2 oxohept 3 enedioate decarboxylation, no gene assigned.
- H2O + 2-Hydroxyhepta-2-4-dienedioate -> 4-Hydroxy-2-ketopimelate in the cytosol. 2hh24dd hydratase, no gene assigned.
- 4-Hydroxy-2-ketopimelate -> Pyruvate + Succinic semialdehyde in the cytosol. 4h2kpi Lyase (EC 4.1.2.52), no gene assigned.